Cd34
Organism: Mus musculus (translated from human by orthology)
Evidence: text mining, prediction, high-throughput screens or automatic expansion of pathway diagrams; not curated as such by hand
Identifier: Q64314
Protein name: Hematopoietic progenitor cell antigen CD34

Text-mined or predicted regulation:
1. Igf1r acts on Cd34 [NetworKIN; PMID 17570479]
2. Lck (Proto-oncogene tyrosine-protein kinase LCK) acts on Cd34 [NetworKIN; PMID 17570479]
3. Stat5a (Signal transducer and activator of transcription 5A) induces transcription of Cd34 [ExTRI; PMID 10727459, 18436865, 23797738]
4. Bcl11a (BCL11 transcription factor A) induces transcription of Cd34 [ExTRI; PMID 11161790]
5. Ctcf (Transcriptional repressor CTCF) induces transcription of Cd34 [ExTRI, PAZAR, DoRothEA confidence D; PMID 19607874]
6. Dmbx1 (Diencephalon/mesencephalon homeobox protein 1) induces transcription of Cd34 [ExTRI; PMID 22880094]
7. Esr1 (Estrogen receptor) regulates transcription of Cd34 [HTRIdb, PAZAR, DoRothEA confidence D; PMID 18414489]
8. Ets2 (Protein C-ets-2) induces transcription of Cd34 [ExTRI, RegNetwork, TRED, DoRothEA confidence D; PMID 7523384]
9. Fli1 (Friend leukemia integration 1 transcription factor) induces transcription of Cd34 [ExTRI; PMID 23974199]
10. Hoxa9 (Homeobox protein Hox-A9) induces transcription of Cd34 [ExTRI; PMID 22934838]
11. Kmt2a (Histone-lysine N-methyltransferase 2A) induces transcription of Cd34 [ExTRI; PMID 20581860]
12. Mybl1 induces transcription of Cd34 [ExTRI, RegNetwork, TRED, DoRothEA confidence D; PMID 7987850]
13. Myc (Myc proto-oncogene protein) induces transcription of Cd34 [ExTRI; PMID 19522008]
14. Nfatc2 (Nuclear factor of activated T-cells, cytoplasmic 2) induces transcription of Cd34 [ExTRI; PMID 15292278]
15. Rere (Arginine-glutamic acid dipeptide repeats protein) induces transcription of Cd34 [ExTRI; PMID 12384146]
16. Sp7 (Transcription factor Sp7) induces transcription of Cd34 [GEREDB; PMID 18932205]
17. Spi1 (Transcription factor PU.1) induces transcription of Cd34 [ExTRI; PMID 15583020]
18. Wt1 induces transcription of Cd34 [ExTRI; PMID 17688410]
19. Zbtb16 induces transcription of Cd34 [ExTRI; PMID 19421145]
20. Transcription factors without a cited paper, each regulates transcription of Cd34: Cebpb, Ep300, Jund [ENCODE-distal]; Fos [JASPAR, PAZAR, DoRothEA confidence C]; Foxa1, Foxp1, Gata3, Prdm14, Stat1, Znf263 [PAZAR, DoRothEA confidence D]; Gata2 [ARACNe-GTEx, ENCODE-distal, HOCOMOCO, PAZAR, DoRothEA confidence B]; Lyl1 [HOCOMOCO, ReMap, DoRothEA confidence C]; Nr4a1 [ReMap, DoRothEA confidence D]